Organism: Asparagus officinalis
Source: MapMan bin assignment (PLAZA 5.0)

Genes assigned to this bin (1):
- evm.TU.AsparagusV1_03.342.V1.1

MapMan bin: Nucleotide metabolism > purines > ribonucleotide (RN) anabolism > N-succinyl 5-aminoimidazole-4-carboxamide RN synthase
Identifier: 6.1.1.7
Parent bin: Nucleotide metabolism > purines > ribonucleotide (RN) anabolism
